Organism: Petunia axillaris
Source: MapMan bin assignment (PLAZA 5.0)

Benzoyl-CoA ligase (1):
Peaxi162Scf00294g00032

MapMan bin: Clade-specific metabolism > Brassicaceae > glucosinolate biosynthesis > secondary modifications
Identifier: 30.1.1.10
Parent bin: Clade-specific metabolism > Brassicaceae > glucosinolate biosynthesis
Child terms with annotated genes: Clade-specific metabolism > Brassicaceae > glucosinolate biosynthesis > secondary modifications > benzoyl-CoA ligase (BZO1) (1)
